Organism: Tripterygium wilfordii
Source: MapMan bin assignment (PLAZA 5.0)

Sensing and signalling (13):
TWI12G0462, TWI12G1062, TWI14G0283, TWI31G0592, TWI34G1866, TWI36G0988, TWI53G1373, TWI56G0359, TWI56G1489, TWI60G0232, TWI60G0968, TWI75G0153, TWI79G0733

Crosslink (DPC) repair (3):
TWI39G0701, TWI38G0990, TWI63G1388

Repair polymerase activities (8):
TWI14G1369, TWI34G0995, TWI36G0196, TWI39G0297, TWI36G1721, TWI79G0830, TWI63G0015, TWI36G1702

Homologous recombination repair (34):
TWI34G1978, TWI79G1618, TWI73G0538, TWI18G0833, TWI09G0473, TWI81G0397, TWI63G1355, TWI59G0577, TWI09G0861, TWI53G1691, TWI31G0083, TWI75G0177, TWI09G1585, TWI77G0885, TWI75G1755, TWI09G1603, TWI75G1432, TWI36G0533, TWI53G1845, TWI32G0277, TWI56G0581, TWI34G1470, TWI23G1270, TWI56G0923, TWI79G0955,
TWI60G1012, TWI74G0298, TWI14G1279, TWI59G0842, TWI34G0642, TWI14G0061, TWI38G0530, TWI38G2035, TWI75G1238

Nonhomologous end-joining (NHEJ) repair (8):
TWI23G0227, TWI31G0173, TWI38G2388, TWI53G0729, TWI53G1330, TWI53G1448, TWI59G0841, TWI63G1718

Base excision repair (19):
TWI53G2113 TWI32G0996 TWI12G0620 TWI56G0733 TWI77G0704 TWI53G0502 TWI38G1634 TWI59G0142 TWI77G0776 TWI38G0078 TWI53G0092 TWI63G1581 TWI14G0970 TWI73G0295 TWI12G0833 TWI12G0812 TWI75G1147 TWI74G1669 TWI75G1369

Nucleotide excision repair (32):
TWI15G1070, TWI38G2353, TWI59G0942, TWI81G0509, TWI56G0429, TWI81G0502, TWI53G2003, TWI75G0111, TWI15G1061, TWI56G1339, TWI09G1594, TWI56G0624, TWI15G1203, TWI74G0232, TWI60G0887, TWI75G0327, TWI18G0619, TWI74G0084, TWI34G1522, TWI79G0333, TWI23G0758, TWI77G0094, TWI39G0794, TWI63G0575, TWI77G0500,
TWI38G1357, TWI12G0577, TWI60G0025, TWI73G0261, TWI53G0961, TWI79G0935, TWI23G0485

Mismatch repair (6):
TWI15G0827, TWI18G0793, TWI23G0875, TWI34G0314, TWI59G0173, TWI59G1395

Interstrand crosslink (ICL) repair (2):
TWI56G1355, TWI53G1329

Photoreactivation (2):
TWI81G1092, TWI12G0405

MapMan bin: DNA damage response
Identifier: 14
Child terms with annotated genes: DNA damage response > DNA damage sensing and signalling (13); DNA damage response > DNA-protein crosslink (DPC) repair (3); DNA damage response > DNA repair polymerase activities (8); DNA damage response > homologous recombination repair (HR) (34); DNA damage response > nonhomologous end-joining (NHEJ) repair (8); DNA damage response > base excision repair (BER) (19); DNA damage response > nucleotide excision repair (NER) (32); DNA damage response > mismatch repair (MMR) (6); DNA damage response > interstrand crosslink (ICL) repair (2); DNA damage response > photoreactivation (2)
